# Other glycan degradation - Citrobacter enshiensis
KEGG pathway cens00511
Organism: Citrobacter enshiensis (Prokaryotes > Bacteria > Enterobacteria > Citrobacter)
The steps and any description are KEGG's general ones. This genome's genes are matched to them by orthology.
Class: Metabolism > Glycan biosynthesis and metabolism

Genes:
P2W74_17840: beta-galactosidase [K01190; EC 3.2.1.23]
ebgA (P2W74_02925): beta-galactosidase subunit alpha [K12111; EC 3.2.1.23]
P2W74_02920: beta-galactosidase subunit beta [K12112]
P2W74_06460: N(4)-(beta-N-acetylglucosaminyl)-L-asparaginase [K01444; EC 3.5.1.26]
